Sterol Biosynthesis in Pediococcus cellicola DSM 17757
Subsystem of EMBL GEMs Pediococcus cellicola DSM 17757, a genome-scale metabolic model of Pediococcus cellicola DSM 17757. It holds 6 reactions and 3 genes.
The model file names no subsystems; reactions are grouped by the subsystem or pathway that their identifiers have in BiGG, VMH, KEGG or MetaCyc, so a group may be only a fragment of its pathway.

1. Mevalonate kinase  atp (MEVK1), EC 2.7.1.36
   ATP + R Mevalonate -> ADP + H+ + R 5 Phosphomevalonate  (cytosol)
   Genes: WP_083490464.1

2. Phosphomevalonate kinase (PMEVK), EC 2.7.4.2
   ATP + R 5 Phosphomevalonate -> ADP + R 5 Diphosphomevalonate  (cytosol)
   Genes: WP_057748181.1

3. Diphosphomevalonate decarboxylase (DPMVD), EC 4.1.1.33
   ATP + R 5 Diphosphomevalonate -> ADP + CO2 + Isopentenyl diphosphate + Phosphate  (cytosol)
   Genes: WP_057748179.1

4. Mevalonate kinase  ctp (MEVK2), EC 2.7.1.36
   CTP + R Mevalonate -> CDP + H+ + R 5 Phosphomevalonate  (cytosol)
   Genes: WP_083490464.1

5. Mevalonate kinase  gtp (MEVK3), EC 2.7.1.36
   GTP + R Mevalonate -> GDP + H+ + R 5 Phosphomevalonate  (cytosol)
   Genes: WP_083490464.1

6. Mevalonate kinase  utp (MEVK4), EC 2.7.1.36
   UTP + R Mevalonate -> H+ + UDP + R 5 Phosphomevalonate  (cytosol)
   Genes: WP_083490464.1

Genes: WP_057748179.1, WP_083490464.1, WP_057748181.1